A KEGG organism pathway
Organism: Paenibacillus roseipurpureus (Prokaryotes > Bacteria > Bacilli > Paenibacillus)
The steps and any description are KEGG's general ones. This genome's genes are matched to them by orthology.

Reactions
- 4-Methyl-2-oxopentanoate + Thiamin diphosphate => 3-Methyl-1-hydroxybutyl-ThPP. 4-Methyl-2-oxopentanoate + Thiamin diphosphate <=> 3-Methyl-1-hydroxybutyl-ThPP + CO2 (R07601, EC 1.2.4.4). Catalysed by 2-oxoisovalerate dehydrogenase E1 component subunit alpha: MJB10_15505; 2-oxoisovalerate dehydrogenase E1 component subunit beta: MJB10_15500.
- 3-Methyl-1-hydroxybutyl-ThPP + Enzyme N6-(lipoyl)lysine <=> [Dihydrolipoyllysine-residue (2-methylpropanoyl)transferase] S-(3-methylbutanoyl)dihydrolipoyllysine + Thiamin diphosphate (R07602, EC 1.2.4.4). Catalysed by 2-oxoisovalerate dehydrogenase E1 component subunit alpha: MJB10_15505; 2-oxoisovalerate dehydrogenase E1 component subunit beta: MJB10_15500.
- [Dihydrolipoyllysine-residue (2-methylpropanoyl)transferase] S-(3-methylbutanoyl)dihydrolipoyllysine => 3-Methylbutanoyl-CoA + Enzyme N6-(dihydrolipoyl)lysine. 3-Methylbutanoyl-CoA + Enzyme N6-(dihydrolipoyl)lysine <=> CoA + [Dihydrolipoyllysine-residue (2-methylpropanoyl)transferase] S-(3-methylbutanoyl)dihydrolipoyllysine (R04097, EC 2.3.1.168). Catalysed by 2-oxoisovalerate dehydrogenase E2 component (dihydrolipoyl transacylase): MJB10_15495.
- Enzyme N6-(dihydrolipoyl)lysine => Enzyme N6-(lipoyl)lysine. Enzyme N6-(dihydrolipoyl)lysine + NAD+ <=> Enzyme N6-(lipoyl)lysine + NADH + H+ (R07618, EC 1.8.1.4). Catalysed by dihydrolipoyl dehydrogenase: lpdA (MJB10_07390), lpdA (MJB10_15510).
- 3-Methyl-2-oxobutanoic acid + Thiamin diphosphate => 2-Methyl-1-hydroxypropyl-ThPP. 3-Methyl-2-oxobutanoic acid + Thiamin diphosphate <=> 2-Methyl-1-hydroxypropyl-ThPP + CO2 (R07599, EC 1.2.4.4). Catalysed by 2-oxoisovalerate dehydrogenase E1 component subunit alpha: MJB10_15505; 2-oxoisovalerate dehydrogenase E1 component subunit beta: MJB10_15500.
- 2-Methyl-1-hydroxypropyl-ThPP + Enzyme N6-(lipoyl)lysine <=> [Dihydrolipoyllysine-residue (2-methylpropanoyl)transferase] S-(2-methylpropanoyl)dihydrolipoyllysine + Thiamin diphosphate (R07600, EC 1.2.4.4). Catalysed by 2-oxoisovalerate dehydrogenase E1 component subunit alpha: MJB10_15505; 2-oxoisovalerate dehydrogenase E1 component subunit beta: MJB10_15500.
- (S)-3-Methyl-2-oxopentanoic acid + Thiamin diphosphate => 2-Methyl-1-hydroxybutyl-ThPP. (S)-3-Methyl-2-oxopentanoic acid + Thiamin diphosphate <=> 2-Methyl-1-hydroxybutyl-ThPP + CO2 (R07603, EC 1.2.4.4). Catalysed by 2-oxoisovalerate dehydrogenase E1 component subunit alpha: MJB10_15505; 2-oxoisovalerate dehydrogenase E1 component subunit beta: MJB10_15500.
- Enzyme N6-(lipoyl)lysine + 2-Methyl-1-hydroxybutyl-ThPP => [Dihydrolipoyllysine-residue (2-methylpropanoyl)transferase] S-(2-methylbutanoyl)dihydrolipoyllysine + Thiamin diphosphate. 2-Methyl-1-hydroxybutyl-ThPP + Enzyme N6-(lipoyl)lysine <=> [Dihydrolipoyllysine-residue (2-methylpropanoyl)transferase] S-(2-methylbutanoyl)dihydrolipoyllysine + Thiamin diphosphate (R07604, EC 1.2.4.4). Catalysed by 2-oxoisovalerate dehydrogenase E1 component subunit alpha: MJB10_15505; 2-oxoisovalerate dehydrogenase E1 component subunit beta: MJB10_15500.
- [Dihydrolipoyllysine-residue (2-methylpropanoyl)transferase] S-(2-methylbutanoyl)dihydrolipoyllysine => (S)-2-Methylbutanoyl-CoA + Enzyme N6-(dihydrolipoyl)lysine. (S)-2-Methylbutanoyl-CoA + Enzyme N6-(dihydrolipoyl)lysine <=> CoA + [Dihydrolipoyllysine-residue (2-methylpropanoyl)transferase] S-(2-methylbutanoyl)dihydrolipoyllysine (R03174, EC 2.3.1.168). Catalysed by 2-oxoisovalerate dehydrogenase E2 component (dihydrolipoyl transacylase): MJB10_15495.
- (S)-2-Methylbutanoyl-CoA => 2-Methylbut-2-enoyl-CoA. (S)-2-Methylbutanoyl-CoA + Acceptor <=> 2-Methylbut-2-enoyl-CoA + Reduced acceptor (R03172, EC 1.3.8.1). Catalysed by butyryl-CoA dehydrogenase: MJB10_11935, MJB10_11955.
- 2-Methylacetoacetyl-CoA => Propanoyl-CoA + Acetyl-CoA. Propanoyl-CoA + Acetyl-CoA <=> CoA + 2-Methylacetoacetyl-CoA (R00927, EC 2.3.1.16). Catalysed by acetyl-CoA acyltransferase: MJB10_13800.
- Acetyl-CoA <=> Acetoacetyl-CoA. 2 Acetyl-CoA <=> CoA + Acetoacetyl-CoA (R00238, EC 2.3.1.16, 2.3.1.9). Catalysed by acetyl-CoA C-acetyltransferase: MJB10_11960; acetyl-CoA acyltransferase: MJB10_13800.
- [Dihydrolipoyllysine-residue (2-methylpropanoyl)transferase] S-(2-methylpropanoyl)dihydrolipoyllysine => 2-Methylpropanoyl-CoA + Enzyme N6-(dihydrolipoyl)lysine. 2-Methylpropanoyl-CoA + Enzyme N6-(dihydrolipoyl)lysine <=> CoA + [Dihydrolipoyllysine-residue (2-methylpropanoyl)transferase] S-(2-methylpropanoyl)dihydrolipoyllysine (R02662, EC 2.3.1.168). Catalysed by 2-oxoisovalerate dehydrogenase E2 component (dihydrolipoyl transacylase): MJB10_15495.
- 2-Methylpropanoyl-CoA => 2-Methylprop-2-enoyl-CoA. 2-Methylpropanoyl-CoA + Acceptor <=> 2-Methylprop-2-enoyl-CoA + Reduced acceptor (R02661, EC 1.3.8.1). Catalysed by butyryl-CoA dehydrogenase: MJB10_11935, MJB10_11955.
- (S)-Methylmalonate semialdehyde => Methylmalonate. (S)-Methylmalonate semialdehyde + NAD+ + H2O <=> Methylmalonate + NADH + H+ (R03869, EC 1.2.1.3). Catalysed by aldehyde dehydrogenase (NAD+): MJB10_04030, MJB10_16170.
- Acetoacetate <=> Acetoacetyl-CoA. Succinyl-CoA + Acetoacetate <=> Succinate + Acetoacetyl-CoA (R00410, EC 2.8.3.5). Catalysed by 3-oxoacid CoA-transferase subunit A: MJB10_12850; 3-oxoacid CoA-transferase subunit B: MJB10_12845.
- 2-Methyl-3-oxopropanoate => Propanoyl-CoA. 2-Methyl-3-oxopropanoate + CoA + NAD+ <=> Propanoyl-CoA + CO2 + NADH + H+ (R00922, EC 1.2.1.27). Catalysed by malonate-semialdehyde dehydrogenase (acetylating) / methylmalonate-semialdehyde dehydrogenase: MJB10_11905, MJB10_18685.
- L-3-Aminoisobutanoate <=> (S)-Methylmalonate semialdehyde. L-3-Aminoisobutanoate + 2-Oxoglutarate <=> (S)-Methylmalonate semialdehyde + L-Glutamate (R04188, EC 2.6.1.22). Catalysed by 4-aminobutyrate aminotransferase / (S)-3-amino-2-methylpropionate transaminase / 5-aminovalerate transaminase: gabT (MJB10_04930).

Name of this pathway: Valine, leucine and isoleucine degradation - Paenibacillus roseipurpureus
KEGG pathway proo00280
Class: Metabolism > Amino acid metabolism
